Clusters of the STRING functional association network
Organism: Ooceraea biroi

Mixed, incl. Taste receptor activity, and MSP (Major sperm protein) domain: X777_15239 (Oxysterol-binding protein); X777_15392 (Gustatory receptor); X777_12935 (Gustatory receptor); DMN91_012020 (Membrane-associated progesterone receptor component); X777_11536 (Vesicle-associated membrane protein/synaptobrevin-binding protein); X777_11309 (Extended synaptotagmin-2); DMN91_001494 (Gustatory receptor); DMN91_007013 (Gustatory receptor); DMN91_000417 (Motile sperm domain-containing protein); X777_03823 (Oxysterol-binding protein-related protein); DMN91_011392 (Gustatory receptor); X777_02781 (Anoctamin); DMN91_000661 (SEC14-like protein); X777_00827 (Oxysterol-binding protein); X777_02780 (Uncharacterized protein); X777_14755 (Gustatory receptor); X777_14745 (Gustatory receptor); X777_14753 (Gustatory receptor); X777_00525 (DUF4802 domain-containing protein); DMN91_010492 (Gustatory receptor); DMN91_002989 (Motile sperm domain-containing protein)
Mixed, incl. MSP (Major sperm protein) domain, and Taste receptor activity: X777_15239 (Oxysterol-binding protein); DMN91_012020 (Membrane-associated progesterone receptor component); X777_11536 (Vesicle-associated membrane protein/synaptobrevin-binding protein); X777_11309 (Extended synaptotagmin-2); DMN91_001494 (Gustatory receptor); DMN91_000417 (Motile sperm domain-containing protein); X777_03823 (Oxysterol-binding protein-related protein); DMN91_011392 (Gustatory receptor); X777_02781 (Anoctamin); X777_00827 (Oxysterol-binding protein); X777_02780 (Uncharacterized protein); X777_14745 (Gustatory receptor); X777_14753 (Gustatory receptor); X777_00525 (DUF4802 domain-containing protein); DMN91_010492 (Gustatory receptor); DMN91_002989 (Motile sperm domain-containing protein)
Mixed, incl. MSP (Major sperm protein) domain, and Sterol transporter activity: X777_15239 (Oxysterol-binding protein); DMN91_012020 (Membrane-associated progesterone receptor component); X777_11536 (Vesicle-associated membrane protein/synaptobrevin-binding protein); X777_11309 (Extended synaptotagmin-2); DMN91_001494 (Gustatory receptor); DMN91_000417 (Motile sperm domain-containing protein); X777_03823 (Oxysterol-binding protein-related protein); X777_02781 (Anoctamin); X777_00827 (Oxysterol-binding protein); DMN91_010492 (Gustatory receptor); DMN91_002989 (Motile sperm domain-containing protein)
FFAT motif binding, and Anoctamin: X777_11536 (Vesicle-associated membrane protein/synaptobrevin-binding protein); X777_11309 (Extended synaptotagmin-2); X777_02781 (Anoctamin); X777_00827 (Oxysterol-binding protein); DMN91_002989 (Motile sperm domain-containing protein)
Mixed, incl. Phosphatidylinositol transfer protein, and Heat shock chaperonin-binding: X777_11203 (Phosphatidylinositol transfer protein alpha isoform); X777_07069 (Uncharacterized protein); DMN91_007327 (Uncharacterized protein); DMN91_008160 (Hsc70-interacting protein); X777_15707 (Ubiquitin-like protein); X777_07953 (Uncharacterized protein)
Mixed, incl. Synaptotagmin-like mitochondrial-lipid-binding domain, and Rap/Ran-GAP domain: X777_09696 (Ral GTPase-activating protein subunit beta); DMN91_007342 (TMEM135_C_rich domain-containing protein); DMN91_009704 (Testis-expressed sequence 2 protein); DMN91_002506 (NF-kappa-B inhibitor-interacting Ras-like protein); X777_06529 (Ral GTPase-activating protein subunit alpha-2); DMN91_008931 (Protein ARV1); X777_03075 (Calcium-binding mitochondrial carrier protein Aralar1); DMN91_006059 (PDZ domain-containing protein); X777_15947 (Nucleolar protein); X777_15950 (Nucleolar protein); X777_15324 (TMEM131_like domain-containing protein)
Mixed, incl. Synaptotagmin-like mitochondrial-lipid-binding domain, and Nucleolar protein 4 family: DMN91_009704 (Testis-expressed sequence 2 protein); DMN91_002506 (NF-kappa-B inhibitor-interacting Ras-like protein); DMN91_008931 (Protein ARV1); DMN91_006059 (PDZ domain-containing protein); X777_15947 (Nucleolar protein); X777_15950 (Nucleolar protein)
Rap/Ran-GAP domain, and Malate-aspartate shuttle: X777_09696 (Ral GTPase-activating protein subunit beta); DMN91_007342 (TMEM135_C_rich domain-containing protein); X777_06529 (Ral GTPase-activating protein subunit alpha-2); X777_03075 (Calcium-binding mitochondrial carrier protein Aralar1); X777_15324 (TMEM131_like domain-containing protein)
Mixed, incl. Regulation of sprouting of injured axon, and Vacuolar sorting-associated protein 13, N-terminal: X777_00174 (Putative cation-transporting ATPase W08D2.5); DMN91_005318 (Cap-specific mRNA (Nucleoside-2'-O-)-methyltransferase); X777_14536 (Maspardin); X777_12778 (Nucleoredoxin); X777_12706 (Tetratricopeptide repeat protein 39C); DMN91_005301 (85 kDa calcium-independent phospholipase A2); X777_12565 (Uncharacterized protein); X777_12160 (Vacuolar protein sorting-associated protein 13A); X777_12430 (Uncharacterized protein); X777_12451 (HEAT repeat-containing protein 7A); DMN91_003919 (Seipin); X777_11483 (Tetratricopeptide repeat protein 39B); DMN91_010173 (Protein lunapark-B); X777_09859 (Vacuolar protein sorting-associated protein 13B); X777_08733 (Cation-transporting ATPase); X777_09122 (Spatacsin); X777_07284 (Magnesium transporter NIPA2); X777_06285 (Receptor expression-enhancing protein); X777_04903 (Vacuolar protein sorting-associated protein 13A); DMN91_006612 (Zinc finger X-linked protein ZXDB); X777_01353 (DnaJ-like protein subfamily C member); X777_14895 (CCHC-type domain-containing protein); DMN91_008208 (Receptor expression-enhancing protein); X777_16863 (Spastin); X777_13574 (Zinc finger FYVE domain-containing protein 26-like protein); X777_13576 (Uncharacterized protein); DMN91_003442 (Atlastin); X777_10212 (Uncharacterized protein); X777_10174 (Integral membrane protein); X777_07590 (Serine protease HTRA2, mitochondrial)
Mixed, incl. Regulation of sprouting of injured axon, and Vacuolar sorting-associated protein 13, N-terminal: X777_00174 (Putative cation-transporting ATPase W08D2.5); X777_14536 (Maspardin); DMN91_005301 (85 kDa calcium-independent phospholipase A2); X777_12565 (Uncharacterized protein); X777_12160 (Vacuolar protein sorting-associated protein 13A); X777_12430 (Uncharacterized protein); X777_12451 (HEAT repeat-containing protein 7A); DMN91_010173 (Protein lunapark-B); X777_09859 (Vacuolar protein sorting-associated protein 13B); X777_08733 (Cation-transporting ATPase); X777_09122 (Spatacsin); X777_07284 (Magnesium transporter NIPA2); X777_06285 (Receptor expression-enhancing protein); X777_04903 (Vacuolar protein sorting-associated protein 13A); X777_01353 (DnaJ-like protein subfamily C member); X777_14895 (CCHC-type domain-containing protein); DMN91_008208 (Receptor expression-enhancing protein); X777_16863 (Spastin); X777_13574 (Zinc finger FYVE domain-containing protein 26-like protein); X777_13576 (Uncharacterized protein); DMN91_003442 (Atlastin); X777_10174 (Integral membrane protein); X777_07590 (Serine protease HTRA2, mitochondrial)
Mixed, incl. Regulation of sprouting of injured axon, and TB2/DP1, HVA22 family: X777_14536 (Maspardin); X777_12430 (Uncharacterized protein); DMN91_010173 (Protein lunapark-B); X777_09122 (Spatacsin); X777_07284 (Magnesium transporter NIPA2); X777_06285 (Receptor expression-enhancing protein); DMN91_008208 (Receptor expression-enhancing protein); X777_16863 (Spastin); X777_13574 (Zinc finger FYVE domain-containing protein 26-like protein); X777_13576 (Uncharacterized protein); DMN91_003442 (Atlastin); X777_10174 (Integral membrane protein)
Mixed, incl. NLE (NUC135) domain, and Negative regulation of transcription regulatory region DNA binding: X777_00075 (Uncharacterized protein); X777_02214 (Protein SDA1); DMN91_002876 (WD repeat-containing protein); DMN91_006371 (Notchless protein-like protein); DMN91_010803 (C2H2-type domain-containing protein)
TB2/DP1, HVA22 family, and Regulation of sprouting of injured axon: X777_12430 (Uncharacterized protein); DMN91_010173 (Protein lunapark-B); X777_06285 (Receptor expression-enhancing protein); DMN91_008208 (Receptor expression-enhancing protein); X777_16863 (Spastin); DMN91_003442 (Atlastin)
Zinc finger FYVE domain-containing protein 26, and Domain found in Dishevelled, Egl-10, and Pleckstrin: X777_14536 (Maspardin); X777_09122 (Spatacsin); X777_13574 (Zinc finger FYVE domain-containing protein 26-like protein); X777_13576 (Uncharacterized protein); X777_10174 (Integral membrane protein)
Mixed, incl. Vacuolar sorting-associated protein 13, N-terminal, and Polyamine transport: X777_00174 (Putative cation-transporting ATPase W08D2.5); DMN91_005301 (85 kDa calcium-independent phospholipase A2); X777_12565 (Uncharacterized protein); X777_12160 (Vacuolar protein sorting-associated protein 13A); X777_12451 (HEAT repeat-containing protein 7A); X777_09859 (Vacuolar protein sorting-associated protein 13B); X777_08733 (Cation-transporting ATPase); X777_04903 (Vacuolar protein sorting-associated protein 13A); X777_01353 (DnaJ-like protein subfamily C member); X777_14895 (CCHC-type domain-containing protein); X777_07590 (Serine protease HTRA2, mitochondrial)
Polyamine transport, and acyl-CoA hydrolase activity: X777_00174 (Putative cation-transporting ATPase W08D2.5); DMN91_005301 (85 kDa calcium-independent phospholipase A2); X777_12160 (Vacuolar protein sorting-associated protein 13A); X777_08733 (Cation-transporting ATPase); X777_07590 (Serine protease HTRA2, mitochondrial)
Mixed, incl. Inclusion body clearance protein Iml2/Tetratricopeptide repeat protein 39, and Thioredoxin-like: DMN91_005318 (Cap-specific mRNA (Nucleoside-2'-O-)-methyltransferase); X777_12778 (Nucleoredoxin); X777_12706 (Tetratricopeptide repeat protein 39C); DMN91_003919 (Seipin); X777_11483 (Tetratricopeptide repeat protein 39B); DMN91_006612 (Zinc finger X-linked protein ZXDB)
Mixed, incl. Zinc finger C2H2 superfamily, and Spaetzle: X777_00145 (Uncharacterized protein); X777_01124 (Rho GTPase-activating protein); X777_03568 (PHD finger protein rhinoceros); X777_15416 (Serendipity locus protein H-1); X777_01138 (Uncharacterized protein); X777_16416 (DNA-binding protein Ikaros); X777_13155 (Uncharacterized protein); X777_12948 (Uncharacterized protein); X777_13848 (Uncharacterized protein); X777_12509 (Muscle M-line assembly protein unc-89); X777_12161 (Uncharacterized protein); DMN91_001830 (Uncharacterized protein); DMN91_011497 (Protein lines); X777_10363 (Uncharacterized protein); X777_09924 (Longitudinals lacking protein, isoforms A/B/D/L); X777_10617 (Protein spaetzle); X777_09466 (Uncharacterized protein); DMN91_004345 (Uncharacterized protein); X777_08550 (Uncharacterized protein); DMN91_003984 (Cell adhesion molecule); X777_06439 (Rho GTPase-activating protein); X777_06489 (Uncharacterized protein); X777_06779 (Uncharacterized protein); X777_06782 (Uncharacterized protein); DMN91_011092 (Chitin-binding type-2 domain-containing protein); X777_05572 (CHK domain-containing protein); X777_05625 (Uncharacterized protein); X777_05504 (Uncharacterized protein); X777_05956 (Uncharacterized protein); X777_04925 (Neurabin-1); X777_05343 (C2H2-type domain-containing protein); X777_05490 (Histone deacetylase complex subunit); DMN91_007098 (Zinc finger and BTB domain-containing protein); X777_04525 (Uncharacterized protein); DMN91_010245 (Glycosyltransferase family 92 protein); X777_03689 (Uncharacterized protein); X777_03149 (Uncharacterized protein); X777_00855 (CHK domain-containing protein); X777_01775 (Spaetzle domain-containing protein); X777_00759 (Reticulocyte-binding protein 2-like protein a); X777_15009 (Homeobox protein cut); X777_14996 (Protein split ends); X777_00446 (Ig-like domain-containing protein); X777_00284 (Uncharacterized protein); X777_16174 (Uncharacterized protein); DMN91_011016 (ObirIr75f.2); X777_14413 (Reticulocyte-binding protein 2-like protein a); X777_16097 (Uncharacterized protein); X777_08195 (Uncharacterized protein); DMN91_005586 (G-protein coupled receptor); X777_12071 (Uncharacterized protein); X777_10087 (Tyrosine-protein kinase PR2); X777_07897 (Uncharacterized protein); X777_10088 (Tyrosine-protein kinase PR2); X777_07598 (Coiled-coil domain-containing protein)
Mixed, incl. Zinc finger C2H2 superfamily, and Spaetzle: X777_00145 (Uncharacterized protein); X777_01124 (Rho GTPase-activating protein); X777_03568 (PHD finger protein rhinoceros); X777_01138 (Uncharacterized protein); X777_16416 (DNA-binding protein Ikaros); X777_13155 (Uncharacterized protein); X777_12948 (Uncharacterized protein); X777_13848 (Uncharacterized protein); X777_12509 (Muscle M-line assembly protein unc-89); X777_12161 (Uncharacterized protein); DMN91_011497 (Protein lines); X777_10363 (Uncharacterized protein); X777_09924 (Longitudinals lacking protein, isoforms A/B/D/L); X777_10617 (Protein spaetzle); X777_09466 (Uncharacterized protein); X777_08550 (Uncharacterized protein); DMN91_003984 (Cell adhesion molecule); X777_06439 (Rho GTPase-activating protein); X777_06489 (Uncharacterized protein); X777_06779 (Uncharacterized protein); X777_06782 (Uncharacterized protein); DMN91_011092 (Chitin-binding type-2 domain-containing protein); X777_05572 (CHK domain-containing protein); X777_05625 (Uncharacterized protein); X777_05956 (Uncharacterized protein); X777_04925 (Neurabin-1); X777_05343 (C2H2-type domain-containing protein); X777_05490 (Histone deacetylase complex subunit); DMN91_007098 (Zinc finger and BTB domain-containing protein); X777_04525 (Uncharacterized protein); X777_03689 (Uncharacterized protein); X777_03149 (Uncharacterized protein); X777_00855 (CHK domain-containing protein); X777_01775 (Spaetzle domain-containing protein); X777_00759 (Reticulocyte-binding protein 2-like protein a); X777_15009 (Homeobox protein cut); X777_14996 (Protein split ends); X777_00446 (Ig-like domain-containing protein); X777_00284 (Uncharacterized protein); X777_16174 (Uncharacterized protein); DMN91_011016 (ObirIr75f.2); X777_14413 (Reticulocyte-binding protein 2-like protein a); X777_16097 (Uncharacterized protein); X777_08195 (Uncharacterized protein); DMN91_005586 (G-protein coupled receptor); X777_12071 (Uncharacterized protein); X777_07897 (Uncharacterized protein)
Mixed, incl. Cip1-interacting zinc finger protein, and Zinc finger C2H2 superfamily: X777_00145 (Uncharacterized protein); X777_01124 (Rho GTPase-activating protein); X777_03568 (PHD finger protein rhinoceros); X777_01138 (Uncharacterized protein); X777_16416 (DNA-binding protein Ikaros); X777_13155 (Uncharacterized protein); X777_12948 (Uncharacterized protein); X777_13848 (Uncharacterized protein); X777_12509 (Muscle M-line assembly protein unc-89); X777_12161 (Uncharacterized protein); X777_10363 (Uncharacterized protein); X777_10617 (Protein spaetzle); X777_08550 (Uncharacterized protein); DMN91_003984 (Cell adhesion molecule); X777_06439 (Rho GTPase-activating protein); X777_06489 (Uncharacterized protein); X777_06779 (Uncharacterized protein); X777_06782 (Uncharacterized protein); DMN91_011092 (Chitin-binding type-2 domain-containing protein); X777_05625 (Uncharacterized protein); X777_05956 (Uncharacterized protein); X777_04925 (Neurabin-1); X777_05343 (C2H2-type domain-containing protein); X777_05490 (Histone deacetylase complex subunit); DMN91_007098 (Zinc finger and BTB domain-containing protein); X777_04525 (Uncharacterized protein); X777_03689 (Uncharacterized protein); X777_03149 (Uncharacterized protein); X777_01775 (Spaetzle domain-containing protein); X777_00759 (Reticulocyte-binding protein 2-like protein a); X777_15009 (Homeobox protein cut); X777_14996 (Protein split ends); X777_00446 (Ig-like domain-containing protein); X777_00284 (Uncharacterized protein); X777_16174 (Uncharacterized protein); DMN91_011016 (ObirIr75f.2); X777_14413 (Reticulocyte-binding protein 2-like protein a); X777_16097 (Uncharacterized protein); X777_08195 (Uncharacterized protein); DMN91_005586 (G-protein coupled receptor); X777_12071 (Uncharacterized protein); X777_07897 (Uncharacterized protein)
Mostly uncharacterized, incl. Cip1-interacting zinc finger protein, and Spaetzle: X777_01124 (Rho GTPase-activating protein); X777_03568 (PHD finger protein rhinoceros); X777_01138 (Uncharacterized protein); X777_16416 (DNA-binding protein Ikaros); X777_13155 (Uncharacterized protein); X777_12509 (Muscle M-line assembly protein unc-89); X777_12161 (Uncharacterized protein); X777_10363 (Uncharacterized protein); X777_10617 (Protein spaetzle); X777_08550 (Uncharacterized protein); DMN91_003984 (Cell adhesion molecule); X777_06439 (Rho GTPase-activating protein); X777_06489 (Uncharacterized protein); X777_06779 (Uncharacterized protein); X777_06782 (Uncharacterized protein); DMN91_011092 (Chitin-binding type-2 domain-containing protein); X777_05625 (Uncharacterized protein); X777_05956 (Uncharacterized protein); X777_04925 (Neurabin-1); X777_05343 (C2H2-type domain-containing protein); X777_05490 (Histone deacetylase complex subunit); DMN91_007098 (Zinc finger and BTB domain-containing protein); X777_04525 (Uncharacterized protein); X777_03149 (Uncharacterized protein); X777_01775 (Spaetzle domain-containing protein); X777_00759 (Reticulocyte-binding protein 2-like protein a); X777_15009 (Homeobox protein cut); X777_14996 (Protein split ends); X777_00446 (Ig-like domain-containing protein); X777_16174 (Uncharacterized protein); X777_14413 (Reticulocyte-binding protein 2-like protein a); X777_08195 (Uncharacterized protein); DMN91_005586 (G-protein coupled receptor); X777_12071 (Uncharacterized protein)
Mixed, incl. Cip1-interacting zinc finger protein, and DNA-binding transcription repressor activity, RNA polymerase II-specific: X777_01124 (Rho GTPase-activating protein); X777_03568 (PHD finger protein rhinoceros); X777_01138 (Uncharacterized protein); X777_16416 (DNA-binding protein Ikaros); X777_13155 (Uncharacterized protein); X777_12509 (Muscle M-line assembly protein unc-89); X777_12161 (Uncharacterized protein); X777_08550 (Uncharacterized protein); X777_06439 (Rho GTPase-activating protein); X777_06489 (Uncharacterized protein); X777_06779 (Uncharacterized protein); X777_06782 (Uncharacterized protein); X777_05625 (Uncharacterized protein); X777_05956 (Uncharacterized protein); X777_04925 (Neurabin-1); X777_05343 (C2H2-type domain-containing protein); DMN91_007098 (Zinc finger and BTB domain-containing protein); X777_04525 (Uncharacterized protein); X777_03149 (Uncharacterized protein); X777_00759 (Reticulocyte-binding protein 2-like protein a); X777_15009 (Homeobox protein cut); X777_14996 (Protein split ends); X777_16174 (Uncharacterized protein); X777_14413 (Reticulocyte-binding protein 2-like protein a); X777_08195 (Uncharacterized protein); DMN91_005586 (G-protein coupled receptor); X777_12071 (Uncharacterized protein)
Mixed, incl. Cip1-interacting zinc finger protein, and DNA-binding transcription repressor activity, RNA polymerase II-specific: X777_01124 (Rho GTPase-activating protein); X777_03568 (PHD finger protein rhinoceros); X777_01138 (Uncharacterized protein); X777_16416 (DNA-binding protein Ikaros); X777_13155 (Uncharacterized protein); X777_12509 (Muscle M-line assembly protein unc-89); X777_12161 (Uncharacterized protein); X777_08550 (Uncharacterized protein); X777_06439 (Rho GTPase-activating protein); X777_06489 (Uncharacterized protein); X777_06779 (Uncharacterized protein); X777_06782 (Uncharacterized protein); X777_05956 (Uncharacterized protein); X777_04925 (Neurabin-1); X777_05343 (C2H2-type domain-containing protein); DMN91_007098 (Zinc finger and BTB domain-containing protein); X777_04525 (Uncharacterized protein); X777_00759 (Reticulocyte-binding protein 2-like protein a); X777_14996 (Protein split ends); X777_14413 (Reticulocyte-binding protein 2-like protein a); X777_08195 (Uncharacterized protein)
Mixed, incl. Cip1-interacting zinc finger protein, and Spen paralogue/orthologue C-terminal, metazoa: X777_01124 (Rho GTPase-activating protein); X777_01138 (Uncharacterized protein); X777_16416 (DNA-binding protein Ikaros); X777_12161 (Uncharacterized protein); X777_06779 (Uncharacterized protein); X777_06782 (Uncharacterized protein); X777_05956 (Uncharacterized protein); X777_04925 (Neurabin-1); X777_05343 (C2H2-type domain-containing protein); DMN91_007098 (Zinc finger and BTB domain-containing protein); X777_00759 (Reticulocyte-binding protein 2-like protein a); X777_14996 (Protein split ends); X777_14413 (Reticulocyte-binding protein 2-like protein a); X777_08195 (Uncharacterized protein)
Mixed, incl. Cip1-interacting zinc finger protein, and Spen paralogue/orthologue C-terminal, metazoa: X777_01138 (Uncharacterized protein); X777_12161 (Uncharacterized protein); X777_06782 (Uncharacterized protein); X777_05956 (Uncharacterized protein); X777_05343 (C2H2-type domain-containing protein); DMN91_007098 (Zinc finger and BTB domain-containing protein); X777_14996 (Protein split ends)
Spaetzle, and Zwei Ig domain protein zig-8: X777_10617 (Protein spaetzle); DMN91_003984 (Cell adhesion molecule); DMN91_011092 (Chitin-binding type-2 domain-containing protein); X777_01775 (Spaetzle domain-containing protein); X777_00446 (Ig-like domain-containing protein)
Zinc-finger associated domain (zf-AD), and Activation of AMPA receptors: X777_13848 (Uncharacterized protein); X777_03689 (Uncharacterized protein); X777_00284 (Uncharacterized protein); DMN91_011016 (ObirIr75f.2); X777_16097 (Uncharacterized protein); X777_07897 (Uncharacterized protein)
Embryonic foregut morphogenesis, and ZnF_C4 abd HLH domain containing kinases domain: DMN91_011497 (Protein lines); X777_09924 (Longitudinals lacking protein, isoforms A/B/D/L); X777_09466 (Uncharacterized protein); X777_05572 (CHK domain-containing protein); X777_00855 (CHK domain-containing protein)
Box H/ACA RNP complex, and Box H/ACA snoRNP assembly: X777_14230 (MADF domain-containing protein); DMN91_006414 (Putative tRNA pseudouridine synthase); X777_11158 (rRNA 2'-O-methyltransferase fibrillarin); DMN91_007172 (H/ACA ribonucleoprotein complex subunit); X777_09082 (NHP2-like protein); X777_06053 (SHQ1-like protein); DMN91_002353 (H/ACA ribonucleoprotein complex subunit); DMN91_001756 (H/ACA ribonucleoprotein complex subunit 2-like protein); X777_14794 (H/ACA ribonucleoprotein complex non-core subunit NAF1); X777_10066 (H/ACA ribonucleoprotein complex subunit)
Mostly uncharacterized, incl. Protein disconnected-like, and SEA domain: X777_00213 (Uncharacterized protein); X777_16366 (Uncharacterized protein); X777_11925 (Protein disconnected); DMN91_009817 (Uncharacterized protein); X777_08890 (Uncharacterized protein); DMN91_005990 (Uncharacterized protein); X777_06547 (Uncharacterized protein); X777_04850 (Uncharacterized protein); X777_15001 (Uncharacterized protein); X777_16981 (C2H2-type domain-containing protein); X777_14360 (Uncharacterized protein); X777_15335 (Uncharacterized protein); X777_13976 (Synaptotagmin-1); X777_09418 (Uncharacterized protein); X777_05429 (Basement membrane-specific heparan sulfate proteoglycan core protein)
Mixed, incl. Protein disconnected-like, and SEA domain: X777_16366 (Uncharacterized protein); X777_11925 (Protein disconnected); DMN91_009817 (Uncharacterized protein); DMN91_005990 (Uncharacterized protein); X777_15001 (Uncharacterized protein); X777_16981 (C2H2-type domain-containing protein); X777_14360 (Uncharacterized protein); X777_13976 (Synaptotagmin-1); X777_09418 (Uncharacterized protein); X777_05429 (Basement membrane-specific heparan sulfate proteoglycan core protein)
Mixed, incl. Protein disconnected-like, and SEA domain: X777_11925 (Protein disconnected); X777_16981 (C2H2-type domain-containing protein); X777_13976 (Synaptotagmin-1); X777_09418 (Uncharacterized protein); X777_05429 (Basement membrane-specific heparan sulfate proteoglycan core protein)
Box H/ACA RNP complex: X777_11158 (rRNA 2'-O-methyltransferase fibrillarin); DMN91_007172 (H/ACA ribonucleoprotein complex subunit); DMN91_002353 (H/ACA ribonucleoprotein complex subunit); DMN91_001756 (H/ACA ribonucleoprotein complex subunit 2-like protein); X777_10066 (H/ACA ribonucleoprotein complex subunit)
